One subsystem of 2290935.3 (emmamglass/ProbioticsAndWomensHealth), a genome-scale metabolic model of Parabacteroides acidifaciens: 4 reactions and 4 genes.
The model file names no subsystems; reactions are grouped by the subsystem or pathway that their identifiers have in BiGG, VMH, KEGG or MetaCyc, so a group may be only a fragment of its pathway.
Identifiers like sxi:SXIM_43020 are KEGG genes, often of other species, which seem to stand in for this genome's matching genes.

reaction | equation | compartment | EC | gene rule | PMID
acetyl-CoA:demethylphosphinothricin N-acetyltransferase | Demethylphosphinothricin + Acetyl-CoA <-> N-Adpt + CoA + H+ | cytosol | 2.3.1.-, 2.3.1.183 | sxi:SXIM_43020 | -
(2-Aminoethyl)phosphonate:pyruvate aminotransferase | Ciliatine + Pyruvate <-> L-Alanine + Phosphonoacetaldehyde | cytosol | 2.6.1.37 | pdi:BDI_2851 | -
2-Phosphonoacetaldehyde phosphonohydrolase | Phosphonoacetaldehyde + H2O -> Phosphate + H+ + Acetaldehyde | cytosol | 3.11.1.1 | pdi:BDI_2852 | -
CTP:choline-phosphate cytidylyltransferase | 2-Trimethylaminoethylphosphonate + CTP <-> CMP-2-trimethylaminoethylphosphonate + PPi + H+ | cytosol | 2.7.7.15 | pdi:BDI_0188 | -

Subsystem: Phosphonate and phosphinate metabolism